Lysine metabolism in Desulfotomaculum hydrothermale Lam5 DSM 18033
Subsystem of EMBL GEMs Desulfotomaculum hydrothermale Lam5 DSM 18033, a genome-scale metabolic model of Desulfotomaculum hydrothermale Lam5 DSM 18033. It holds 6 reactions and 3 genes.
The model file names no subsystems; reactions are grouped by the subsystem or pathway that their identifiers have in BiGG, VMH, KEGG or MetaCyc, so a group may be only a fragment of its pathway.

1. Lysine oxygenase (LYSMO), EC 1.13.12.2
   L-Lysine + O2 → CO2 + H+ + H2O + 5-Aminopentanamide  (cytosol)

2. APENTAMAH, EC 3.5.1.30
   H2O + 5-Aminopentanamide → 5-Aminopentanoate + Ammonia  (cytosol)
   Genes: WP_008409632.1

3. 5-aminopentanoate:2-oxoglutarate aminotransferase (APTNAT), EC 2.6.1.48
   2-Oxoglutarate + 5-Aminopentanoate ⇌ L-Glutamate + 5-Oxopentanoate  (cytosol)

4. Glutarate-semialdehyde:NAD+ oxidoreductase (OXPTNDH), EC 1.2.1.20
   H2O + NAD+ + 5-Oxopentanoate → 2 H+ + NADH + Glutarate  (cytosol)
   Genes: WP_008410528.1

5. Glutaryl-CoA synthetase (GLCOAS), EC 6.2.1.6
   ATP + CoA + Glutarate → ADP + Phosphate + Glutaryl-CoA  (cytosol)
   Genes: WP_008409886.1

6. Glutaryl-CoA dehydrogenase (citosol) (GLUTCOADHc), EC 1.3.99.7
   FAD + H+ + Glutaryl-CoA → Crotonoyl-CoA + CO2 + FADH2  (cytosol)